# Photosynthesis > photorespiration > glycine decarboxylase complex

Organism: Zea mays
Source: MapMan bin assignment (MapMan store resource 537)

Photosynthesis > photorespiration > glycine decarboxylase complex > glycine dehydrogenase component P-protein (1):
LOC541946

Photosynthesis > photorespiration > glycine decarboxylase complex > aminomethyltransferase component T-protein (1):
LOC100279332

Photosynthesis > photorespiration > glycine decarboxylase complex > dihydrolipoyl dehydrogenase component L-protein (2):
LOC103650140, LOC100501719

Photosynthesis > photorespiration > glycine decarboxylase complex > lipoamide-containing component H-protein (6):
LOC100273340, LOC100286311, LOC103638939, LOC541947, Zm00001d000064, Zm00001d048974

Identifier: 1.3.4
Parent bin: Photosynthesis > photorespiration
Child terms with annotated genes: Photosynthesis > photorespiration > glycine decarboxylase complex > glycine dehydrogenase component P-protein (1); Photosynthesis > photorespiration > glycine decarboxylase complex > aminomethyltransferase component T-protein (1); Photosynthesis > photorespiration > glycine decarboxylase complex > dihydrolipoyl dehydrogenase component L-protein (2); Photosynthesis > photorespiration > glycine decarboxylase complex > lipoamide-containing component H-protein (6)
